L-histidine degradation into L-glutamate in Treponema pedis str. T A4

Class: Amino-acid degradation. Proteins placed by automatic annotation (unreviewed entries).

Sub-pathway: N-formimidoyl-L-glutamate from L-histidine
Step 1 of 3: histidine ammonia-lyase (EC 4.3.1.3). Genes: hutH (TPE_2052, S6A4L1)
  L-histidine = trans-urocanate + NH4(+) [RHEA:21232]
Step 2 of 3: urocanate hydratase (EC 4.2.1.49). Genes: hutU (TPE_2708, S5ZXF6)
  4-imidazolone-5-propanoate = trans-urocanate + H2O [RHEA:13101]
Step 3 of 3: imidazolonepropionase (EC 3.5.2.7). Genes: hutI (TPE_0727, S5ZYQ6)
  4-imidazolone-5-propanoate + H2O = N-formimidoyl-L-glutamate [RHEA:23660]

Not placed at a step:
Other members. Genes: TPE_0827 (S5ZYW3)
